Organism: Flavobacterium stagni. Proteins placed by automatic annotation (unreviewed entries).

Sub-pathway: dUMP from dCTP (dUTP route)
Step 2 of 2: dUTP diphosphatase (EC 3.6.1.23). Genes: dut (EQG61_02765, A0A4Q1KDQ4)
  dUTP + H2O = dUMP + diphosphate + H(+) [RHEA:10248]

Pathway: dUMP biosynthesis (pyrimidine metabolism) in Flavobacterium stagni.
